Cancer pathways
Organism: Danio rerio. WikiPathways WP5434.
This pathway was inferred from Homo sapiens pathway WP5434.gpml (WP5434_r142317) with a 85.0% conversion rate.
Classified as: cancer; cancer pathway; altered signaling pathway

This pathway is based on Pathways in Cancer from KEGG. It represents a combination of pathways affected in various cancers. Interactions depicted in orange are interrupted or disturbed by mutations in related genes.

Steps of the pathway:
- (tgfb1a, tgfb2, tgfb3) binds tgfbr1a:tgfbr2a complex
- tgfbr1a:tgfbr2a complex modifies (smad2, smad3a)
- (smad2, smad3a) drives transcription or translation of Insesitivity to anti-growth signals [nucleus] (inhibited by (mecom, runx1), (CTBP1, hdac1, HDAC2, ctbp2a); dashed line)
- (DLL3, DLL4, dla) binds (notch1b, notch2, notch3, jag1a)
- (notch1b, notch2, notch3, jag1a) drives transcription or translation of (hey1, her6 (hes1), erbb2, flt4, her4.4, hey2)
- (hey1, her6 (hes1), erbb2, flt4, her4.4, hey2) -> Sustained angiogenesis [nucleus] (dashed line)
- (Estradiol, Dehydroepiandrosterone, Progesterone, Flutamide, Androstenedione, Cortisol, Cortisone) binds hsp90aa1.2:ar:hsp90ab1:hsp90b1 complex
- hsp90aa1.2:ar:hsp90ab1:hsp90b1 complex -> ar
- ar -> hp [nucleus]
- hp [nucleus] -> Proliferation [nucleus] (dashed line)
- (JAG1, jag1a) binds (notch1b, notch2, notch3, jag1a)
- faslg binds FAS
- FAS -> fadd
- fadd -> CASP8
- CASP8 -> BID
- BID -> Mitochondria
- Mitochondria -> CYCS
- CYCS -> casp9
- casp9 -> (casp3b, casp7)
- shhb is linked to Cholesterol
- shhb -| ptch1
- ptch1 -| smo
- smo -> sufu
- Carcinogens drives transcription or translation of Genomic damage [nucleus] (inhibited by GSTP1; dashed line)
- Dihydrotestosterone binds hsp90aa1.2:ar:hsp90ab1:hsp90b1 complex
- Testosterone binds hsp90aa1.2:ar:hsp90ab1:hsp90b1 complex
- (Hydroperoxyl radical, Superoxide, Nitric oxide, Acrolein, Hydrogen peroxide, Hydroxyl radical, 4-HNE) -| keap1b
- keap1b -| nfe2l2a
- nfe2l2a drives transcription or translation of (TXNRD1, nqo1, hmox1a, txnrd2.2, txnrd3, gstt2, gstp2 (gstp1.1), gstm.3, GSTM4, GSTP1, GSTT1, mgst1.1, mgst2, mgst3a, gsto1)
- (TXNRD1, nqo1, hmox1a, txnrd2.2, txnrd3, gstt2, gstp2 (gstp1.1), gstm.3, GSTM4, GSTP1, GSTT1, mgst1.1, mgst2, mgst3a, gsto1) -> Evaiding apoptosis [nucleus] (dashed line)
- vhl:rbx1:eloca:elob:cul2 complex -| (epas1a, hif1ab)
- (epas1a, hif1ab) drives transcription or translation of (vegfd, tgfb1a, tgfa, slc2a1b, pdgfbb, vegfaa, vegfba, vegfc, tgfb2, tgfb3) (with (arnt, arnt2), (crebbpa, ep300b))
- fumarate -| (egln2, egln1b, egln3)
- fumarate => Malate
- (egln2, egln1b, egln3) -| (epas1a, hif1ab)
- Microtubule is linked to kif7
- kif7:sufu:gli1:gli2b:gli3 complex -> (gli1, gli2b, gli3)
- (gli1, gli2b, gli3) drives transcription or translation of (ptch1, hhip, bmp2b, bmp4, gli1, ptch2, wnt16, wnt4, wnt1, wnt2, wnt3, wnt5a, wnt6b, wnt7ab, wnt7ba, wnt8a (wnt8-2), wnt8b, wnt10b, wnt11, wnt2bb, wnt9a, wnt9b, wnt10a, wnt5b, wnt3a)
- (ptch1, hhip, bmp2b, bmp4, gli1, ptch2, wnt16, wnt4, wnt1, wnt2, wnt3, wnt5a, wnt6b, wnt7ab, wnt7ba, wnt8a (wnt8-2), wnt8b, wnt10b, wnt11, wnt2bb, wnt9a, wnt9b, wnt10a, wnt5b, wnt3a) -> Proliferation [nucleus] (dashed line)
- smad4a is linked to (smad2, smad3a)
- (apaf1, CYCS) -> Evaiding apoptosis [nucleus] (dashed line)
- (PMAIP1, bcl2l11, BBC3, BAD) -| (bcl2l1, bcl2a)
- (bcl2l1, bcl2a) -| Mitochondria
- casp3b -> dcc
- dcc -> (hesx1, casp9)
- (hesx1, casp9) -> casp3b
- casp3b -> Evaiding apoptosis [nucleus] (dashed line)
- (mecom, runx1) -> (CTBP1, hdac1, HDAC2, ctbp2a)
- (rad51, brca2) -> DNA [nucleus]
- DNA [nucleus] -> tgfbr2a [nucleus]
- DNA [nucleus] -> (msh3, msh6)
- DNA [nucleus] -> baxa (LOC100004321) [nucleus]
- tgfbr2a [nucleus] -> tgfbr2a (dashed line)
- baxa (LOC100004321) [nucleus] -> Mitochondria
- baxa (LOC100004321) [nucleus] -> Genomic instability [nucleus] (dashed line)
- (msh2, mlh1) -> DNA [nucleus]
- ctnnb2 -> ctnnb2:ctnna1:si:dkey-30c15.12:CTNNA3:CTNNA2 complex (dashed line)
- ctnnb2 -> ctnnb2 {P} (dashed line)
- ctnnb2 {P} -> (lef1, tcf7, tcf7l2, tcf7l1b)
- (lef1, tcf7, tcf7l2, tcf7l1b) drives transcription or translation of birc5a [nucleus]
- (lef1, tcf7, tcf7l2, tcf7l1b) drives transcription or translation of (mycb, ccnd1)
- birc5a [nucleus] -> Evaiding apoptosis [nucleus] (dashed line)
- (mycb, ccnd1) -> Proliferation [nucleus] (dashed line)
- (wnt16, wnt4, wnt1, wnt2, wnt3, wnt5a, wnt6b, wnt7ab, wnt7ba, wnt8a (wnt8-2), wnt8b, wnt10b, wnt11, wnt2bb, wnt9a, wnt9b, wnt10a, wnt5b, wnt3a) binds (lrp5, lrp6, fzd10, fzd2, fzd5, fzd3a, fzd1, fzd4, fzd6, fzd7a, fzd8a, fzd9b)
- (lrp5, lrp6, fzd10, fzd2, fzd5, fzd3a, fzd1, fzd4, fzd6, fzd7a, fzd8a, fzd9b) -> FRAT1:dvl1b:FRAT2:dvl2:dvl3a complex
- FRAT1:dvl1b:FRAT2:dvl2:dvl3a complex -| gsk3ba {P}
- gsk3ba {P} -| ctnnb2 {P}
- DNA damage [nucleus] -> tp53 [nucleus] (dashed line)
- tp53 [nucleus] drives transcription or translation of (polk, gadd45gb.1, ddb2, baxa (LOC100004321), BAK1, gadd45bb, gadd45aa)
- tp53 [nucleus] drives transcription or translation of cdkn1a [nucleus]
- (polk, gadd45gb.1, ddb2, baxa (LOC100004321), BAK1, gadd45bb, gadd45aa) -> Genomic instability [nucleus] (dashed line)
- (polk, gadd45gb.1, ddb2, baxa (LOC100004321), BAK1, gadd45bb, gadd45aa) -> Evaiding apoptosis [nucleus] (dashed line)
- (polk, gadd45gb.1, ddb2, baxa (LOC100004321), BAK1, gadd45bb, gadd45aa) -> Proliferation [nucleus] (dashed line)
- cdkn1a [nucleus] -| cdk4:ccnd1:cdk6:ccnd2b:ccndx complex
- cdk4:ccnd1:cdk6:ccnd2b:ccndx complex stimulates rb1 {P} [nucleus]
- rb1 {P} [nucleus] -> (e2f1, E2F2, e2f3)
- (e2f1, E2F2, e2f3) drives transcription or translation of Proliferation [nucleus] (dashed line)
- mitfb [nucleus] -> Resistance to chemotherapy [nucleus] (dashed line)
- CDKN2A [nucleus] -| mdm2 [nucleus]
- mdm2 [nucleus] -| tp53 [nucleus]
- DNA [nucleus] => Telomeric DNA repeats [nucleus] + Immortality [nucleus] (promoted by tert:TERC complex)
- agt binds (lpar6a, agtr1b, lpar1, F2R (f2r2.1), lpar2b, lpar3, lpar4, lpar5b, F2RL3 (si:ch211-132p1.2))
- (lpar6a, agtr1b, lpar1, F2R (f2r2.1), lpar2b, lpar3, lpar4, lpar5b, F2RL3 (si:ch211-132p1.2)) -> (gna13b, BX324110.1)
- (gna13b, BX324110.1) -> (arhgef12a, arhgef11, arhgef1b, plekhg5a)
- (arhgef12a, arhgef11, arhgef1b, plekhg5a) -> RHOA
- RHOA -> (rock1, rock2a)
- (rock1, rock2a) -> Tissue invasion and metastasis (dashed line)
- cxcl12b binds cxcr4a
- cxcr4a -> (gnai3, gnai2b)
- (gnai3, gnai2b) -> RHOA
- (gnai3, gnai2b) -| (adcy1a, adcy2a, adcy3b, ADCY4, adcy5, adcy6a, adcy7, adcy8, adcy9 (adcy9a))
- (adcy1a, adcy2a, adcy3b, ADCY4, adcy5, adcy6a, adcy7, adcy8, adcy9 (adcy9a)) -> cAMP
- cAMP -> (prkacba, prkg3)
- (prkacba, prkg3) -> axin1:ctnnb2 {P}:apc2:gsk3ba {P}:axin2:apc complex
- PGE2 binds (ptger1a, ptger2b, ptger3, ptger4b)
- (ptger1a, ptger2b, ptger3, ptger4b) -> gnas
- (ptger1a, ptger2b, ptger3, ptger4b) -> (gnb5a, gnb1b, gnb2, gnb3a, gng3, GNG4, gng5, gng7, gng10, gngt1, gngt2b, gng13b, GNG2, GNG12 (gng12b), gng8, GNB4 (gnb4a))
- gnas -> (adcy1a, adcy2a, adcy3b, ADCY4, adcy5, adcy6a, adcy7, adcy8, adcy9 (adcy9a))
- (gnb5a, gnb1b, gnb2, gnb3a, gng3, GNG4, gng5, gng7, gng10, gngt1, gngt2b, gng13b, GNG2, GNG12 (gng12b), gng8, GNB4 (gnb4a)) -> (pik3ca, pik3cb, pik3cd, pik3r1, pik3r2, pik3r3b)
- (pik3ca, pik3cb, pik3cd, pik3r1, pik3r2, pik3r3b) -> PIP3
- PIP3 -> (LO018430.2, akt2l, akt3a)
- (LO018430.2, akt2l, akt3a) -| gsk3ba {P}
- (LO018430.2, akt2l, akt3a) stimulates (chuk {P}, ikbkb {P}, ikbkg {P})
- (LO018430.2, akt2l, akt3a) stimulates mtor {P}
- (LO018430.2, akt2l, akt3a) -| casp9 {P}
- (LO018430.2, akt2l, akt3a) -| BAD {P}
- (LO018430.2, akt2l, akt3a) -| foxo1b {P}
- (LO018430.2, akt2l, akt3a) stimulates mdm2 {P}
- (LO018430.2, akt2l, akt3a) -| cdkn1bb {P}
- (LO018430.2, akt2l, akt3a) -| cdkn1a {P}
- (chuk {P}, ikbkb {P}, ikbkg {P}) stimulates NFKBIA {P}
- NFKBIA {P} -> (nfkb1, NFKB2, rela)
- (nfkb1, NFKB2, rela) drives transcription or translation of (ptgs2a, nos2b)
- (ptgs2a, nos2b) -> Sustained angiogenesis [nucleus] (dashed line)
- mtor {P} stimulates (RPS6KB1 {P}, RPS6KB2 {P})
- casp9 {P} -> Evaiding apoptosis [nucleus] (dashed line)
- BAD {P} -| bcl2l1
- bcl2l1 -> Evaiding apoptosis [nucleus] (dashed line)
- foxo1b {P} -> Evaiding apoptosis [nucleus] (dashed line)
- mdm2 {P} -| tp53 [nucleus]
- tp53 [nucleus] -> Evaiding apoptosis [nucleus] (dashed line)
- cdkn1bb {P} -> Proliferation [nucleus] (dashed line)
- cdkn1a {P} -> Proliferation [nucleus] (dashed line)
- CDKN2A [nucleus] -| cdk4:ccnd1:cdk6:ccnd2b:ccndx complex
- (LAMC3, col4a1, col4a2, COL4A3, col4a4, COL4A5, COL4A6, lamb4, fn1b, lama1, CABZ01092781.1, si:ch211-241e1.3, LAMA4, lama5, lamb1b, lamb2, LAMB3, lamc2, LAMC2) binds (CABZ01058721.1 (ITGB1), itga6a, itga2.1, itga2b, itga3a, itgav)
- (CABZ01058721.1 (ITGB1), itga6a, itga2.1, itga2b, itga3a, itgav) -> ptk2ab
- ptk2ab -> (pik3ca, pik3cb, pik3cd, pik3r1, pik3r2, pik3r3b)
- mycb:max complex -| zbtb17 [nucleus]
- mycb:max complex drives transcription or translation of cdk4:ccnd1:cdk6:ccnd2b:ccndx complex
- mycb:max complex drives transcription or translation of cks1b
- zbtb17 [nucleus] drives transcription or translation of CDKN2B [nucleus]
- CDKN2B [nucleus] -| cdk4:ccnd1:cdk6:ccnd2b:ccndx complex
- cks1b -> skp2:skp1:rbx1:cul1b complex
- skp2:skp1:rbx1:cul1b complex -| cdkn1bb [nucleus]
- cdkn1bb [nucleus] -| cdk2 [nucleus]
- nkx3-1 -| (LO018430.2, akt2l, akt3a) (dashed line)
- (traf1, birc2, birc7, xiap, unm_sa808, TRAF3, traf4a, TRAF5, traf6) -> Evaiding apoptosis [nucleus] (dashed line)
- ptenb -| PIP3
- ccne1:cdk2:ccne2 complex stimulates rb1 {P} [nucleus]
- (abl1, bcr) stimulates (crk {P}, cbl {P}, crkl {P})
- (abl1, bcr) -> stat5a {P}
- (abl1, bcr) -> grb2a
- (crk {P}, cbl {P}, crkl {P}) -> (pik3ca, pik3cb, pik3cd, pik3r1, pik3r2, pik3r3b)
- stat5a {P} drives transcription or translation of (PIM2, bcl2l1, pim1)
- (PIM2, bcl2l1, pim1) -> Evaiding apoptosis [nucleus] (dashed line)
- grb2a -> (sos1, sos2)
- (sos1, sos2) -> (hrasb, nras, kras)
- (hrasb, nras, kras) -> (pik3ca, pik3cb, pik3cd, pik3r1, pik3r2, pik3r3b)
- (hrasb, nras, kras) -> rassf1
- (hrasb, nras, kras) -> (araf, braf, raf1a)
- (hrasb, nras, kras) -> RALGDS (ralgdsa)
- rassf1 -> mst1
- rassf1 -| ccnd1 (dashed line)
- mst1 -> Evaiding apoptosis [nucleus] (dashed line)
- ccnd1 -> Proliferation [nucleus] (dashed line)
- (araf, braf, raf1a) stimulates (map2k1 {P}, map2k2a {P})
- (map2k1 {P}, map2k2a {P}) stimulates (mapk1 {P}, mapk3 {P})
- (mapk1 {P}, mapk3 {P}) stimulates (ets1, fosab {P}, mycb {P}, jun {P})
- (mapk1 {P}, mapk3 {P}) stimulates rps6ka5 {P} [nucleus]
- (ets1, fosab {P}, mycb {P}, jun {P}) drives transcription or translation of (mmp13a (mmp13a.1), pgfb, CXCL8, vegfd, vegfaa, vegfba, vegfc, mmp2, mmp30)
- (ets1, fosab {P}, mycb {P}, jun {P}) drives transcription or translation of (cdk4, ccnd1)
- (mmp13a (mmp13a.1), pgfb, CXCL8, vegfd, vegfaa, vegfba, vegfc, mmp2, mmp30) -> Sustained angiogenesis [nucleus] (dashed line)
- (cdk4, ccnd1) -> Proliferation [nucleus] (dashed line)
- rps6ka5 {P} [nucleus] drives transcription or translation of mycb [nucleus] (dashed line)
- RALGDS (ralgdsa) -> (ralab, ralba)
- RALGDS (ralgdsa) -> (RHOA, rac1a, rac2, rac3a)
- (ralab, ralba) -> ralbp1
- (ralab, ralba) -> (si:ch211-168k14.2, pld2)
- ralbp1 -| rac1a:rac2:rac3a:CCDC42 complex
- (si:ch211-168k14.2, pld2) -> PA
- (RHOA, rac1a, rac2, rac3a) -> (mapk8a, mapk9, mapk10) (dashed line)
- (mapk8a, mapk9, mapk10) -> Evaiding apoptosis [nucleus] (dashed line)
- ccnd1 [nucleus] -> Proliferation [nucleus] (dashed line)
- (KNG1, edn1, F2, agt) binds (ednraa, EDNRB, bdkrb1, BDKRB2 (si:dkey-63b1.1))
- (ednraa, EDNRB, bdkrb1, BDKRB2 (si:dkey-63b1.1)) -> (gna15.3, gnaq)
- (gna15.3, gnaq) -> (PLCB1, PLCB2, plcb3, PLCB4 (plcb4a))
- (PLCB1, PLCB2, plcb3, PLCB4 (plcb4a)) -> IP3
- (PLCB1, PLCB2, plcb3, PLCB4 (plcb4a)) -> DAG
- IP3 -> Ca²⁺
- Ca²⁺ -> (RASGRP1, rasgrp2, rasgrp3, rasgrp4)
- (RASGRP1, rasgrp2, rasgrp3, rasgrp4) -> (hrasb, nras, kras)
- DAG -> (prkcaa, prkcbb, prkcg)
- DAG -> (RASGRP1, rasgrp2, rasgrp3, rasgrp4)
- (prkcaa, prkcbb, prkcg) -> (araf, braf, raf1a)
- (epob, ifnphi3, ifng1r, IL2, IL3, IL4, IL5, IL6, IL7, il12a, il12bb, IL13, il15l, IL23A) binds (CSF2RB, IL23A, il4r.2, il10rb, il10ra, IFNGR2, IL2RA, il2rb, il2rga, IL4R, IL5RA, il11ra, IL6ST, IL7R, il23r, il15ra)
- (CSF2RB, IL23A, il4r.2, il10rb, il10ra, IFNGR2, IL2RA, il2rb, il2rga, IL4R, IL5RA, il11ra, IL6ST, IL7R, il23r, il15ra) -> (jak1, jak2b, JAK3)
- (jak1, jak2b, JAK3) stimulates (stat3 {P}, stat1a {P})
- (stat3 {P}, stat1a {P}) drives transcription or translation of (pgfb, vegfd, vegfaa, vegfba, vegfc)
- (pgfb, vegfd, vegfaa, vegfba, vegfc) -> Sustained angiogenesis [nucleus] (dashed line)
- spi1b [nucleus] -> ? [nucleus] (dashed line)
- runx1 [nucleus] drives transcription or translation of AML1 target genes (csf1ra)
- AML1 target genes (csf1ra) -> Block of differentiation [nucleus] (dashed line)
- (RARA, zbtb16b) drives transcription or translation of RARa target genes [nucleus]
- (RARA, zbtb16b) drives transcription or translation of (ccna2, ccna1)
- (RARA, zbtb16b) -> jupb
- RARa target genes [nucleus] -> Block of differentiation [nucleus] (dashed line)
- (ccna2, ccna1) -> Proliferation [nucleus] (dashed line)
- jupb -> (ppardb, mycb, ccnd1) (with (lef1, tcf7, tcf7l2, tcf7l1b))
- (ppardb, mycb, ccnd1) -> Proliferation [nucleus] (dashed line)
- (runx1, runx1t1) drives transcription or translation of AML1 target genes (csf1ra)
- (runx1, runx1t1) -| spi1b [nucleus]
- (runx1, runx1t1) -| cebpa [nucleus]
- (runx1, runx1t1) -> jupb
- spi1b [nucleus] drives transcription or translation of PU.1 target genes (csf3r, csf1ra, CSF2RA)
- PU.1 target genes (csf3r, csf1ra, CSF2RA) -> Block of differentiation [nucleus] (dashed line)
- cebpa [nucleus] drives transcription or translation of C/EBPa target genes (mycb, IL6, e2f1, E2F2, e2f3, csf1ra)
- C/EBPa target genes (mycb, IL6, e2f1, E2F2, e2f3, csf1ra) -> Block of differentiation [nucleus]
- (PML, RARA) drives transcription or translation of RARa target genes [nucleus]
- (PML, RARA) -| spi1b [nucleus] (dashed line)
- (PML, RARA) -> jupb
- tgfa binds LO018309.1 (LOC571431)
- (alk, EML4) -> (pik3ca, pik3cb, pik3cd, pik3r1, pik3r2, pik3r3b)
- (alk, EML4) -> (jak1, jak2b, JAK3)
- (alk, EML4) -> (hrasb, nras, kras) (dashed line)
- RASSF5 is linked to rassf1
- egf binds LO018309.1 (LOC571431)
- (pdgfaa, pdgfbb) binds (LO018309.1 (LOC571431), pdgfra, met, igf1rb, kitb, fgfr1a, FLT3, erbb2, pdgfrb, fgfr2, fgfr3, FGFR4)
- (LO018309.1 (LOC571431), pdgfra, met, igf1rb, kitb, fgfr1a, FLT3, erbb2, pdgfrb, fgfr2, fgfr3, FGFR4) -> (pik3ca, pik3cb, pik3cd, pik3r1, pik3r2, pik3r3b)
- (LO018309.1 (LOC571431), pdgfra, met, igf1rb, kitb, fgfr1a, FLT3, erbb2, pdgfrb, fgfr2, fgfr3, FGFR4) -> grb2a
- (LO018309.1 (LOC571431), pdgfra, met, igf1rb, kitb, fgfr1a, FLT3, erbb2, pdgfrb, fgfr2, fgfr3, FGFR4) stimulates (plcg1 {P}, plcg2 (meak7) {P})
- (plcg1 {P}, plcg2 (meak7) {P}) -> DAG
- (plcg1 {P}, plcg2 (meak7) {P}) -> IP3
- (prkcaa, prkcbb, prkcg) -> (araf, braf, raf1a) (dashed line)
- (prkcaa, prkcbb, prkcg) -> (hrasb, nras, kras) (dashed line)
- (prkcaa, prkcbb, prkcg) -> elk1
- IP3 -> Ca²⁺ (dashed line)
- Ca²⁺ -> (prkcaa, prkcbb, prkcg)
- Ca²⁺ -> (CALML1, CALML2, calm3a (calm2b), calml4b, cabp2b, CALML6)
- (CALML1, CALML2, calm3a (calm2b), calml4b, cabp2b, CALML6) -> (camk2a, camk2b2, camk2d1, CAMK2G)
- (igf1, igf2a) binds igf1rb
- (dapk1, dapk2a, dapk3) -| (mapk1 {P}, mapk3 {P})
- kitlga binds kitb
- (ret, ccdc6a, ncoa4) -> (hrasb, nras, kras) (dashed line)
- FLT3LG binds FLT3
- hgfb binds met
- rassf1 -| (hrasb, nras, kras)
- FGF1 binds (LO018309.1 (LOC571431), pdgfra, met, igf1rb, kitb, fgfr1a, FLT3, erbb2, pdgfrb, fgfr2, fgfr3, FGFR4)
- (tfg, ntrk1, TPM3, tpra) -> (hrasb, nras, kras) (dashed line)
- Ligands binds (rxrab, rxrba, CABZ01020455.1)
- Ligands binds PPARG [nucleus]
- (rxrab, rxrba, CABZ01020455.1) drives transcription or translation of Proliferation [nucleus]
- (rxrab, rxrba, CABZ01020455.1) is linked to PPARG:pax8 complex
- PPARG [nucleus] drives transcription or translation of Proliferation [nucleus]
- Retinoic Acid binds (rxrab, RARB, rxrba, CABZ01020455.1)
- (alk, EML4) -> (plcg1 {P}, plcg2 (meak7) {P})
- Estradiol -> Estradiol
- Estradiol binds (esr1, esr2b)
- (esr1, esr2b) stimulates Estradiol [nucleus]
- Estradiol [nucleus] is linked to (ncoa3, jun, fosab, esr1, CABZ01090361.1, esr2b, ncoa1)
- (ncoa3, jun, fosab, esr1, CABZ01090361.1, esr2b, ncoa1) drives transcription or translation of (ppardb, mycb, ccnd1)

Also drawn, without a connecting line: fh

Gene products (437): vhl, vegfd, traf1, tgfbr1a, tgfb1a, tgfa, tfg, tert, slc2a1b, skp2, skp1, rxrab, ret, rbx1, rad51, ptgs2a, ptger1a, ptch1, prkacba, ppardb, polk, pmaip1, si:ch211-168k14.2, pdgfbb, pdgfaa, nqo1, nos2b, ncoa3, mycb, msh3, msh2, mmp13a.1, mlh1, mecom, lrp5, lpar6a, lef1, kng1, jun, jak1, igf1, hsp90aa1.2, hey1, gnb5a, gadd45gb.1, fosab, fh, f2, esr1, eloca, elob, egln2, ednraa, edn1, dvl1b, ddb2, cul2, ctnnb2, ctnna1, ctbp1, csf3r, csf1ra, crebbpa, cdk4, si:dkey-30c15.12, ccnd1, casp3b, camk2a, brca2, birc2, bcl2l11, bcl2l1, bcl2a, bbc3, LOC100004321, axin1, arnt, arhgef12a, apaf1, adcy1a, abl1, araf, nfe2l2a, kif7, rb1, mapk1, shhb, faslg, foxo1b, LOC571431, max, rac1a, hrasb, mdm2, casp8, fadd, stat2, spi1b, ccne1, il6, mitfb, rassf1, apc2, cdk2, pparg, elk1, nkx3-1, cdkn1bb, cebpa, pik3ca, nfkb1, runx1, agt, ITGB1, smo, cxcr4a, gna15.3, keap1b, zbtb17, smad4a, crk, jupb, ralgdsa, ar, smad2, pim2, e2f1, rps6ka5, hesx1, hmox1a, sos1, tgfbr2a, itga6a, hhip, stat5a, casp9, dcc, alk, prkcaa, tp53, hp, wnt16, pdgfra, gna13b, met, sufu, hes1, stat3, grb2a, msh6, pgfb, cks1b, mapk8a, bmp2b, igf1rb, kitlga, gnas, ralab, kitb, ptenb, fgfr1a, dapk1, gli1, erbb2, plcb1, rassf5, gnai3, ptk2ab, epas1a, notch1b, cdkn1a, hgfb, ets1, ralbp1, rock1, mtor, cxcl12b, plcg1, flt3, birc5a, flt4, stat1a, fas, map2k1, hdac1, chuk, egf, ccna2, gsk3ba, jag1a, dll4, dla, gli2b, gli3, hsp90ab1, hsp90b1, notch2, notch3, bmp4, ptch2, her4.4, hey2, egln1b, egln3, hif1ab, arnt2, ep300b, vegfaa, vegfba, vegfc, tgfb2, tgfb3, txnrd2.2, txnrd3, casp7, smad3a, ctbp2a, gadd45bb, gadd45aa, cdk6, ccnd2b, ccndx, e2f2, e2f3, ccne2, cul1b, zbtb16b, runx1t1, ccna1, tcf7, tcf7l2, tcf7l1b, CABZ01090361.1, esr2b, ncoa1, rxrba, CABZ01020455.1, pax8, mmp2, mmp30, mapk3, dapk2a, dapk3, map2k2a, braf, raf1a, nras, kras, sos2, pdgfrb, fgfr2, fgfr3, fgfr4, igf2a, ralba, pld2, rac2, rac3a, mapk9, mapk10, meak7, eml4, prkcbb, prkcg, ccdc6a, ncoa4, ntrk1, tpm3, tpra, ctnna2, axin2, apc, dvl2, dvl3a, lrp6, ptger2b, ptger3, ptger4b, agtr1b, lpar1, f2r2.1, lpar2b, lpar3, lpar4, lpar5b, si:ch211-132p1.2, BX324110.1, arhgef11, arhgef1, plekhg5a, rock2a, gnai2b, adcy2a, adcy3b, adcy5, adcy6a, adcy7, adcy8, adcy9a, prkg3, gnb1b, gnb2, gnb3a, gng3, gng4, gng5, gng7, gng10, gngt1, pim1, birc7, xiap, unm_sa808, traf3, traf4a, traf5, traf6, gngt2b, gng13b, gng2, gng12b, gng8, gnb4a, itga2.1, itga2b, itga3a, itgav, bdkrb1, si:dkey-63b1.1, gnaq, PLCB2, plcb3, plcb4a, jak2b, jak3, rasgrp2, rasgrp3, rasgrp4, mst1, stat4, stat6, bcr, cbl, crkl, pik3cb, pik3cd, pik3r1, pik3r2, pik3r3b, LO018430.2, akt2l, akt3a, ikbkb, ikbkg, nfkb2, rela, calm2b, calml4b, cabp2b, camk2b2, camk2d1, wnt4, wnt1, wnt2, wnt3, wnt5a, wnt6b, wnt7ab, wnt7ba, wnt8-2, wnt8b, wnt10b, wnt11, wnt2bb, wnt9a, wnt9b, wnt10a, wnt5b, wnt3a, fzd10, fzd2, fzd5, fzd3a, fzd1, fzd4, fzd6, fzd7a, fzd8a, fzd9b, lamc3, col4a1, col4a2, col4a3, col4a4, col4a5, col4a6, lamb4, fn1b, lama1, CABZ01092781.1, si:ch211-241e1.3, lama4, lama5,
lamb1b, lamb2, lamb3, lamc2, gstt2, gstp1.1, gstm.3, mgst1.1, mgst2, mgst3a, gsto1, epob, ifnphi3, ifng1r, il2, il4, il7, il12a, il12bb, il13, il15l, il23a, csf2rb, il4r.2, il10rb, il10ra, ifngr2, il2rb, il2rga, il11ra, il6st, il7r, il23r, il15ra

Small molecules: PIP3, Hydroperoxyl radical, Cholesterol, cAMP, PA, Estradiol, Superoxide, fumarate, Testosterone, Ca²⁺, IP3, Nitric oxide, Dehydroepiandrosterone, DAG, PGE2, DNA, Acrolein, Retinoic Acid, Progesterone, Hydrogen peroxide, Hydroxyl radical, Dihydrotestosterone, Flutamide, Androstenedione, Cortisol, Cortisone, Malate, 4-HNE

Linked pathways: Notch signaling pathway; Hedgehog signaling pathway; TGF-beta signaling pathway; VEGF signaling pathway; Wnt signaling pathway; MAPK signaling pathway; Estrogen signaling pathway; Focal adhesion; mTOR signaling pathway; p53 signaling pathway; Calcium signaling pathway; Apoptosis; Adherens junction; PPAR signaling pathway; cAMP signaling pathway; Cell cycle; PI3K-Akt signaling pathway; Jak-STAT signaling pathway; HIF-1 signaling pathway
Diagram labels: Oxidative or electrophilic stress; Mitochondria
References:
- Pathways in cancer https://www.kegg.jp/dbget-bin/www_bget?pathway+hsa05200. KEGG Pathway hsa05200